EMBL GEMs Treponema saccharophilum DSM 2985: Tyrosine, Tryptophan, and Phenylalanine Metabolism
Organism: Treponema saccharophilum DSM 2985
19 reactions and 17 genes.
The model file names no subsystems; reactions are grouped by the subsystem or pathway that their identifiers have in BiGG, VMH, KEGG or MetaCyc, so a group may be only a fragment of its pathway.

- D-Erythrose 4-phosphate + H2O + Phosphoenolpyruvate -> 2-Dehydro-3-deoxy-D-arabino-heptonate 7-phosphate + Phosphate in the cytosol. 3-deoxy-D-arabino-heptulosonate 7-phosphate synthetase (EC 2.5.1.54), encoded by WP_002703923.1 or WP_002705010.1.
- 2-Dehydro-3-deoxy-D-arabino-heptonate 7-phosphate -> 3-Dehydroquinate + Phosphate in the cytosol. 3-dehydroquinate synthase (EC 4.2.3.4), encoded by WP_002704834.1.
- Nicotinamide adenine dinucleotide + Quinate <-> 3-Dehydroquinate + 2 H+ + Nicotinamide adenine dinucleotide - reduced in the cytosol. Quinate dehydrogenase (EC 1.1.1.282), no gene assigned.
- 2-Oxoglutarate + L-Phenylalanine <-> L-Glutamate + Phenylpyruvate in the cytosol. Phenylalanine transaminase (EC 2.6.1.9), encoded by WP_002702775.1 or WP_002705475.1 or WP_002706122.1.
- 2-Oxoglutarate + L-Tyrosine <-> 3-(4-Hydroxyphenyl)pyruvate + L-Glutamate in the cytosol. Tyrosine transaminase (EC 2.6.1.1, 2.6.1.5, 2.6.1.57), encoded by WP_002702775.1 or WP_002705475.1 or WP_002706122.1.
- 3-Dehydroshikimate + H+ + Nicotinamide adenine dinucleotide phosphate - reduced <-> Nicotinamide adenine dinucleotide phosphate + Shikimate in the cytosol. Shikimate dehydrogenase (EC 1.1.1.282), encoded by WP_002702019.1.
- ATP + Shikimate -> ADP + H+ + Shikimate 5-phosphate in the cytosol. Shikimate kinase (EC 2.7.1.71), encoded by WP_050984995.1.
- Phosphoenolpyruvate + Shikimate 5-phosphate <-> 5-O-(1-Carboxyvinyl)-3-phosphoshikimate + Phosphate in the cytosol. 3-phosphoshikimate 1-carboxyvinyltransferase (EC 2.5.1.19), encoded by WP_002703087.1.
- 5-O-(1-Carboxyvinyl)-3-phosphoshikimate -> Chorismate + Phosphate in the cytosol. Chorismate synthase (EC 4.2.3.5), encoded by WP_002702141.1.
- Chorismate + L-Glutamine -> Anthranilate + L-Glutamate + H+ + Pyruvate in the cytosol. Anthranilate synthase (EC 4.1.3.27), encoded by WP_002703838.1 or WP_002703841.1.
- Anthranilate + 5-Phospho-alpha-D-ribose 1-diphosphate -> Diphosphate + N-(5-Phospho-D-ribosyl)anthranilate in the cytosol. Anthranilate phosphoribosyltransferase (EC 2.4.2.18), encoded by WP_002703841.1.
- N-(5-Phospho-D-ribosyl)anthranilate -> 1-(2-Carboxyphenylamino)-1-deoxy-D-ribulose 5-phosphate in the cytosol. Phosphoribosylanthranilate isomerase (irreversible) (EC 5.3.1.24), encoded by WP_002703838.1.
- 1-(2-Carboxyphenylamino)-1-deoxy-D-ribulose 5-phosphate + H+ -> C'-(3-Indolyl)-glycerol 3-phosphate + CO2 + H2O in the cytosol. Indole-3-glycerol-phosphate synthase (EC 4.1.1.48), encoded by WP_002703838.1.
- C'-(3-Indolyl)-glycerol 3-phosphate + L-Serine -> Glyceraldehyde 3-phosphate + H2O + L-Tryptophan in the cytosol. Tryptophan synthase (indoleglycerol phosphate) (EC 4.2.1.20), encoded by WP_002703835.1 or (WP_002703240.1 and WP_040842391.1) or (WP_002703835.1 and WP_040842391.1).
- C'-(3-Indolyl)-glycerol 3-phosphate -> Glyceraldehyde 3-phosphate + Indole in the cytosol. Tryptophan synthase (indoleglycerol phosphate) (EC 4.2.1.20), encoded by WP_040842391.1.
- Indole + L-Serine -> H2O + L-Tryptophan in the cytosol. Tryptophan synthase (indole) (EC 4.2.1.20), encoded by WP_002703240.1 or WP_002703835.1.
- Chorismate -> Prephenate in the cytosol. Chorismate mutase (EC 5.4.99.5), encoded by WP_002705010.1 or WP_002705311.1.
- Nicotinamide adenine dinucleotide + Prephenate -> 3-(4-Hydroxyphenyl)pyruvate + CO2 + Nicotinamide adenine dinucleotide - reduced in the cytosol. Prephenate dehydrogenase (EC 1.3.1.12), encoded by WP_002703069.1.
- H+ + Prephenate -> CO2 + H2O + Phenylpyruvate in the cytosol. Prephenate dehydratase (EC 4.2.1.91), no gene assigned.

Genes: WP_002703841.1, WP_002703838.1, WP_002705010.1, WP_002705311.1, WP_002702141.1, WP_002703923.1, WP_002704834.1, WP_002702775.1, WP_002705475.1, WP_002706122.1, WP_002703069.1, WP_002703087.1, WP_002702019.1, WP_050984995.1, WP_002703835.1, WP_002703240.1, WP_040842391.1